Coenzyme A biosynthesis in Chamaesiphon polymorphus CCALA 037

Class: Cofactor biosynthesis. Proteins placed by automatic annotation (unreviewed entries).

Sub-pathway: CoA from (R)-pantothenate
Step 1 of 5: pantothenate kinase (EC 2.7.1.33). Genes: coaX (C7B77_15075, A0A2T1GDA6)
  (R)-pantothenate + ATP = (R)-4'-phosphopantothenate + ADP + H(+) [RHEA:16373]
Step 3 of 5: phosphopantothenoylcysteine decarboxylase (EC 4.1.1.36); phosphopantothenate--cysteine ligase (CTP) (EC 6.3.2.5). Genes: coaBC (C7B77_19200, A0A2T1G9I4)
  N-[(R)-4-phosphopantothenoyl]-L-cysteine + H(+) = (R)-4'-phosphopantetheine + CO2 [RHEA:16793]
  (R)-4'-phosphopantothenate + L-cysteine + CTP = N-[(R)-4-phosphopantothenoyl]-L-cysteine + CMP + diphosphate + H(+) [RHEA:19397]
Step 4 of 5: pantetheine-phosphate adenylyltransferase (EC 2.7.7.3). Genes: coaD (C7B77_05470, A0A2T1GKA7)
  (R)-4'-phosphopantetheine + ATP + H(+) = 3'-dephospho-CoA + diphosphate [RHEA:19801]
Step 5 of 5: dephospho-CoA kinase (EC 2.7.1.24). Genes: coaE (C7B77_14335, A0A2T1GDY2)
  3'-dephospho-CoA + ATP = ADP + CoA + H(+) [RHEA:18245]
